Protein lipoylation via exogenous pathway in Prevotella veroralis F0319

Class: Protein modification. Proteins placed by automatic annotation (unreviewed entries).

Sub-pathway: protein N(6)-(lipoyl)lysine from lipoate
Step 1 of 2: lipoate--protein ligase (EC 6.3.1.20). Genes: lipA (HMPREF0973_00695, C9MM66)
  L-lysyl-[lipoyl-carrier protein] + (R)-lipoate + ATP = N(6)-[(R)-lipoyl]-L-lysyl-[lipoyl-carrier protein] + AMP + diphosphate + H(+) [RHEA:49288]
